Organism: Digitaria exilis
Source: MapMan bin assignment (PLAZA 5.0)

Genes assigned to this bin (23):
Dexi2B01G0014200, Dexi3A01G0014680, Dexi3A01G0015980, Dexi3A01G0017820, Dexi3A01G0021930, Dexi3B01G0014880, Dexi3B01G0016270, Dexi3B01G0018230, Dexi3B01G0022560, Dexi5A01G0018190, Dexi5A01G0022130, Dexi5A01G0025030, Dexi5A01G0032350, Dexi5B01G0022280, Dexi5B01G0025260, Dexi5B01G0032470, Dexi6A01G0000530, Dexi6B01G0000330, Dexi7A01G0000840, Dexi7B01G0001770, Dexi9B01G0039240, DexiUA01G0013030, DexiUA01G0013100

MapMan bin: Protein modification > phosphorylation > protein serine/threonine phosphatase superfamily > PPM/PP2C Mn/Mg-dependent phosphatase families > clade A phosphatase
Identifier: 18.4.25.2.1
Parent bin: Protein modification > phosphorylation > protein serine/threonine phosphatase superfamily > PPM/PP2C Mn/Mg-dependent phosphatase families
